Lipid metabolism > phytosterol biosynthesis > plant sterol pathway > delta7-sterol C-5 desaturase
Punica granatum, MapMan bin assignment (PLAZA 5.0)

Identifier: 5.5.1.5
Parent bin: Lipid metabolism > phytosterol biosynthesis > plant sterol pathway

Genes assigned to this bin (1):
- PGR042G2240
